Organism: Caballeronia ptereochthonis. Proteins placed by automatic annotation (unreviewed entries).

Sub-pathway: (S)-dihydroorotate from bicarbonate
Step 1 of 3: carbamoyl-phosphate synthase (glutamine-hydrolyzing) (EC 6.3.5.5); glutaminase (EC 3.5.1.2). Genes: carA (AWB83_00299, A0A157Z8G1)
  hydrogencarbonate + L-glutamine + 2 ATP + H2O = carbamoyl phosphate + L-glutamate + 2 ADP + phosphate + 2 H(+) [RHEA:18633]
  L-glutamine + H2O = L-glutamate + NH4(+) [RHEA:15889]
Step 1 of 3: carbamoyl-phosphate synthase (glutamine-hydrolyzing) (EC 6.3.5.5); carbamoyl-phosphate synthase (ammonia) (EC 6.3.4.16). Genes: carB (AWB83_00298, A0A157Z890)
  hydrogencarbonate + L-glutamine + 2 ATP + H2O = carbamoyl phosphate + L-glutamate + 2 ADP + phosphate + 2 H(+) [RHEA:18633]
  hydrogencarbonate + NH4(+) + 2 ATP = carbamoyl phosphate + 2 ADP + phosphate + 2 H(+) [RHEA:18029]
Step 2 of 3: aspartate carbamoyltransferase (EC 2.1.3.2). Genes: pyrB (AWB83_03258, A0A158BHB2), AWB83_03751 (A0A158BXA1)
  carbamoyl phosphate + L-aspartate = N-carbamoyl-L-aspartate + phosphate + H(+) [RHEA:20013]
Step 3 of 3: dihydroorotase (EC 3.5.2.3). Genes: pyrC (AWB83_05770, A0A158DQM6)
  (S)-dihydroorotate + H2O = N-carbamoyl-L-aspartate + H(+) [RHEA:24296]

Sub-pathway: orotate from (S)-dihydroorotate (quinone route)
Step 1 of 1: dihydroorotate dehydrogenase (quinone) (EC 1.3.5.2). Genes: pyrD (AWB83_04785, A0A158CXW4)
  (S)-dihydroorotate + a quinone = orotate + a quinol [RHEA:30187]

Sub-pathway: UMP from orotate
Step 1 of 2: orotate phosphoribosyltransferase (EC 2.4.2.10). Genes: pyrE (AWB83_03510, A0A158BQ10)
  orotidine 5'-phosphate + diphosphate = orotate + 5-phospho-alpha-D-ribose 1-diphosphate [RHEA:10380]
Step 2 of 2: orotidine-5'-phosphate decarboxylase (EC 4.1.1.23). Genes: pyrF (AWB83_06784, A0A158E925)
  orotidine 5'-phosphate + H(+) = UMP + CO2 [RHEA:11596]

Pathway: UMP biosynthesis via de novo pathway (pyrimidine metabolism) in Caballeronia ptereochthonis.
